Organism: Chitinasiproducens palmae. Proteins placed by automatic annotation (unreviewed entries).

Sub-pathway: 2-hydroxy-3-oxobutyl phosphate from D-ribulose 5-phosphate
Step 1 of 1: 3,4-dihydroxy-2-butanone-4-phosphate synthase (EC 4.1.99.12). Genes: ribB (SAMN05216551_103271, A0A1H2PME2), ribB (SAMN05216551_10476, A0A1H2PP14)
  D-ribulose 5-phosphate = (2S)-2-hydroxy-3-oxobutyl phosphate + formate + H(+) [RHEA:18457]

Sub-pathway: 5-amino-6-(D-ribitylamino)uracil from GTP
Step 1 of 4: GTP cyclohydrolase II (EC 3.5.4.25). Genes: ribA (SAMN05216551_11743, A0A1H2PVV5)
  GTP + 4 H2O = 2,5-diamino-6-hydroxy-4-(5-phosphoribosylamino)-pyrimidine + formate + 2 phosphate + 3 H(+) [RHEA:23704]
Step 2 of 4: diaminohydroxyphosphoribosylaminopyrimidine deaminase (EC 3.5.4.26); 5-amino-6-(5-phosphoribosylamino)uracil reductase (EC 1.1.1.193). Genes: SAMN05216551_103268 (A0A1H2PML2)
  2,5-diamino-6-hydroxy-4-(5-phosphoribosylamino)-pyrimidine + H2O + H(+) = 5-amino-6-(5-phospho-D-ribosylamino)uracil + NH4(+) [RHEA:21868]
  5-amino-6-(5-phospho-D-ribitylamino)uracil + NADP(+) = 5-amino-6-(5-phospho-D-ribosylamino)uracil + NADPH + H(+) [RHEA:17845]

Sub-pathway: riboflavin from 2-hydroxy-3-oxobutyl phosphate and 5-amino-6-(D-ribitylamino)uracil
Step 1 of 2: 6,7-dimethyl-8-ribityllumazine synthase (EC 2.5.1.78). Genes: ribH (SAMN05216551_103272, A0A1H2PMP7), ribH (SAMN05216551_11843, A0A1H2PW50)
  (2S)-2-hydroxy-3-oxobutyl phosphate + 5-amino-6-(D-ribitylamino)uracil = 6,7-dimethyl-8-(1-D-ribityl)lumazine + phosphate + 2 H2O + H(+) [RHEA:26152]

Pathway: riboflavin biosynthesis (cofactor biosynthesis) in Chitinasiproducens palmae.
